Organism: Lactuca sativa

Inferred computationally, by protein orthology, from the curated rice pathway; names of forms and residue numbers follow that pathway's proteins.

Steps:

Reaction 1: (+)-abscisic acid 8'-hydroxylase
ABA + NADPH + H+ + O2 -> 8'-hydroxyabscisate + NADP+ + H2O
Location: cytosol
Catalyst: Homologues of cytochrome P450 (LOC_OS02G47470.1), (+)-abscisic acid 8'-hydroxylase activity (EC 1.14.14.137)
Where:
  ABA = (+)-abscisate
  Homologues of cytochrome P450 (LOC_OS02G47470.1) = any of gene-LSAT_3X20400, gene-LSAT_6X77061

Genes (2): gene-LSAT_3X20400, gene-LSAT_6X77061

Pathway: Phaseic acid biosynthesis
Plant Reactome R-LSA-1119609; GO: phaseic acid biosynthetic process (GO:0010379)

Parent pathway: Secondary metabolism